One subsystem of EMBL GEMs Sphingomonas astaxanthinifaciens DSM 22298, a genome-scale metabolic model of Sphingomonas astaxanthinifaciens DSM 22298: 6 reactions and 7 genes.
The model file names no subsystems; reactions are grouped by the subsystem or pathway that their identifiers have in BiGG, VMH, KEGG or MetaCyc, so a group may be only a fragment of its pathway.

reaction | equation | compartment | EC | gene rule | PMID
Alanine racemase | L-Alanine <-> D-Alanine | cytosol | 5.1.1.1 | WP_029940191.1 | -
L-alanine transaminase | 2-Oxoglutarate + L-Alanine <-> L-Glutamate + Pyruvate | cytosol | 2.6.1.2 | WP_029941998.1 | -
Aspartate transaminase | 2-Oxoglutarate + L-Aspartate <-> L-Glutamate + Oxaloacetate | cytosol | 2.6.1.1 | WP_051676769.1 or WP_084184510.1 | -
L-asparaginase | L-Asparagine + H2O -> L-Aspartate + Ammonium | cytosol | 3.5.1.38 | WP_029941784.1 | -
Asparagine synthase (glutamine-hydrolysing) | L-Aspartate + ATP + L-Glutamine + H2O -> AMP + L-Asparagine + L-Glutamate + H+ + Diphosphate | cytosol | 6.3.5.4 | WP_029942076.1 | -
L-aspartate oxidase | L-Aspartate + H2O + O2 -> Hydrogen peroxide + Ammonium + Oxaloacetate | cytosol | 1.4.3.2 | WP_029941718.1 | -

Subsystem: Alanine and Aspartate Metabolism